Pathway: Viral carcinogenesis - Phocoena sinus (vaquita)
KEGG pathway psiu05203
Organism: Phocoena sinus (vaquita) (Eukaryotes > Animals > Mammals > Artiodactyla)
Derived from the reference map by orthology, which does not show that the pathway is active here.
Class: Human Diseases > Cancer: overview

There is a strong association between viruses and the development of human malignancies. We now know that at least six human viruses, Epstein-Barr virus (EBV), hepatitis B virus (HBV), hepatitis C virus (HCV), human papilloma virus (HPV), human T-cell lymphotropic virus (HTLV-1) and Kaposi's associated sarcoma virus (KSHV) contribute to 10-15% of the cancers worldwide. Via expression of many potent oncoproteins, these tumor viruses promote an aberrant cell-proliferation via modulating cellular cell-signaling pathways and escape from cellular defense system such as blocking apoptosis. Human tumor virus oncoproteins can also disrupt pathways that are necessary for the maintenance of the integrity of host cellular genome. Viruses that encode such activities can contribute to initiation as well as progression of human cancers.

Interactions and regulation (reference wiring, genes placed by orthology)
* MDM2 inhibits TP53.
* CREBBP/EP300 inhibits TP53.
* PSMC1 inhibits RB1.

Genes
* PKM (116748496): pyruvate kinase PKM isoform X1 [K00873; EC 2.7.1.40]
* PIK3CD (116751286): phosphatidylinositol 4,5-bisphosphate 3-kinase catalytic subunit delta isoform isoform X1 [K00922; EC 2.7.1.153]
* PIK3CB (116752953): phosphatidylinositol 4,5-bisphosphate 3-kinase catalytic subunit beta isoform isoform X1 [K00922; EC 2.7.1.153]
* PIK3CA (116752990): phosphatidylinositol 4,5-bisphosphate 3-kinase catalytic subunit alpha isoform [K00922; EC 2.7.1.153]
* CDK1 (116741900): cyclin-dependent kinase 1 [K02087; EC 2.7.11.22, 2.7.11.23]
* CDK4 (116760381): cyclin-dependent kinase 4 isoform X1 [K02089; EC 2.7.11.22]
* CDK6 (116759522): cyclin-dependent kinase 6 [K02091; EC 2.7.11.22]
* ATP6V0D2 (116742145): V-type H+-transporting ATPase subunit d [K02146]
* ATP6V0D1 (116743562): V-type H+-transporting ATPase subunit d [K02146]
* BAD (116758242): bcl2-associated agonist of cell death [K02158]
* BAX (116744670): apoptosis regulator BAX isoform X1 [K02159]
* CASP3 (116746660): caspase-3 [K02187; EC 3.4.22.56]
* CDK2 (116760157): cyclin-dependent kinase 2 isoform X1 [K02206; EC 2.7.11.22]
* CHEK1 (116757609): serine/threonine-protein kinase Chk1 isoform X1 [K02216; EC 2.7.11.1]
* POLB (116746849): DNA polymerase beta isoform X1 [K02330; EC 2.7.7.7, 4.2.99.-]
* NFKB1 (116754222): nuclear factor NF-kappa-B p105 subunit isoform X1 [K02580]
* 116742613: phosphoinositide-3-kinase regulatory subunit alpha/beta/delta [K02649]
* PIK3R1 (116750604): phosphatidylinositol 3-kinase regulatory subunit alpha isoform X1 [K02649]
* PIK3R2 (116751944): phosphatidylinositol 3-kinase regulatory subunit beta [K02649]
* 116751649: uncharacterized protein LOC116751649 [K02833]
* HRAS (116757893): GTPase HRas isoform X1 [K02833]
* PSMC1 (116748451): 26S proteasome regulatory subunit 4 [K03062]
* TBP (116748114): LOW QUALITY PROTEIN: TATA-box-binding protein [K03120]
* TBPL2 (116749384): TATA box-binding protein-like protein 2 [K03120]
* TBPL1 (116763412): TATA box-binding protein-like protein 1 [K03120]
* GTF2A1 (116750019): transcription initiation factor TFIIA large subunit [K03122]
* GTF2A1L (116763922): transcription initiation factor TFIIA large subunit [K03122]
* GTF2A2 (116748938): transcription initiation factor TFIIA small subunit [K03123]
* 116760917: transcription initiation factor TFIIA small subunit [K03123]
* GTF2B (116749765): transcription initiation factor TFIIB [K03124]
* GTF2E1 (116753097): transcription initiation factor TFIIE subunit alpha [K03136]
* GTF2E2 (116746755): transcription initiation factor TFIIE subunit beta [K03137]
* GTF2H1 (116757454): transcription initiation factor TFIIH subunit 1 [K03141]
* 116751848: transcription initiation factor TFIIH subunit 2 [K03142]
* GTF2H3 (116739145): transcription initiation factor TFIIH subunit 3 [K03143]
* GTF2H4 (116762455): transcription initiation factor TFIIH subunit 4 [K03144]
* LTBR (116760928): tumor necrosis factor receptor superfamily member 3 [K03159]
* TRAF1 (116755406): TNF receptor-associated factor 1 [K03172]
* TRAF2 (116755387): TNF receptor-associated factor 2 [K03173; EC 2.3.2.27]
* TRAF3 (116748433): TNF receptor-associated factor 3 isoform X1 [K03174]
* CDC20 (116762814): cell division cycle protein 20 homolog [K03363]
* SKP2 (116752049): S-phase kinase-associated protein 2 isoform X1 [K03875]
* C3 (116751208): complement C3 [K03990]
* 116762256: C-C chemokine receptor type 3-like [K04178]
* CCR4 (116762921): C-C chemokine receptor type 4 [K04179]
* 116762258: C-C chemokine receptor type 5 [K04180]
* CCR8 (116762462): C-C chemokine receptor type 8 [K04183]
* PRKACA (116751566): cAMP-dependent protein kinase catalytic subunit alpha [K04345; EC 2.7.11.11]
* PRKACB (116754197): cAMP-dependent protein kinase catalytic subunit beta isoform X1 [K04345; EC 2.7.11.11]
* GRB2 (116746378): growth factor receptor-bound protein 2 [K04364]
* MAPK1 (116738910): mitogen-activated protein kinase 1 [K04371; EC 2.7.11.24]
* MAPK3 (116740620): mitogen-activated protein kinase 3 isoform X1 [K04371; EC 2.7.11.24]
* ATF4 (116761029): cyclic AMP-dependent transcription factor ATF-4 isoform X1 [K04374]
* SRF (116762361): serum response factor isoform X1 [K04378]
* RAC1 (116739565): ras-related C3 botulinum toxin substrate 1 [K04392]
* 116761737: LOW QUALITY PROTEIN: ras-related C3 botulinum toxin substrate 1-like [K04392]
* CDC42 (116752435): cell division control protein 42 homolog [K04393]
* CASP8 (116757029): caspase-8 isoform X1 [K04398; EC 3.4.22.61]
* MAPKAPK2 (116751460): MAP kinase-activated protein kinase 2 [K04443; EC 2.7.11.1]
* JUN (116761115): transcription factor AP-1 [K04448]
* ATF2 (116756632): cyclic AMP-dependent transcription factor ATF-2 isoform X1 [K04450]
* TP53 (116745739): cellular tumor antigen p53 [K04451]
* NFKB2 (116741789): nuclear factor NF-kappa-B p100 subunit isoform X1 [K04469]
* CREBBP (116739511): CREB-binding protein [K04498; EC 2.3.1.48]
* EP300 (116760164): histone acetyltransferase p300 [K04498; EC 2.3.1.48]
* CCND1 (116757387): G1/S-specific cyclin-D1 isoform X1 [K04503]
* RHOA (116762804): transforming protein RhoA isoform X1 [K04513]
* RBL1 (116740808): retinoblastoma-like protein 1 isoform X1 [K04681]
* CDKN2B (116755636): cyclin-dependent kinase 4 inhibitor B [K04685]
* STAT3 (116745657): signal transducer and activator of transcription 3 isoform X1 [K04692]
* IRF9 (116748514): LOW QUALITY PROTEIN: interferon regulatory factor 9 [K04693]
* NFKBIA (116749797): NF-kappa-B inhibitor alpha [K04734]
* RELA (116758150): transcription factor p65 isoform X1 [K04735]
* IL6ST (116751175): interleukin-6 receptor subunit beta isoform X1 [K05060]
* IRF3 (116744395): interferon regulatory factor 3 isoform X1 [K05411]
* ACTN4 (116744528): alpha-actinin-4 isoform X1 [K05699]
* ACTN1 (116748406): alpha-actinin-1 isoform X1 [K05699]
* SRC (116740153): proto-oncogene tyrosine-protein kinase Src [K05704; EC 2.7.10.2]
* PXN (116765089): paxillin isoform X1 [K05760]
* GSN (116754933): gelsolin isoform X1 [K05768]
* SCIN (116759636): adseverin isoform X1 [K05768]
* LYN (116742719): tyrosine-protein kinase Lyn isoform X1 [K05854; EC 2.7.10.2]
* SYK (116755719): tyrosine-protein kinase SYK isoform X1 [K05855; EC 2.7.10.2]
* CREB1 (116756730): cyclic AMP-responsive element-binding protein 1 isoform X1 [K05870]
* RBPJL (116741012): recombining binding protein suppressor of hairless-like protein [K06053]
* 116754184: recombining binding protein suppressor of hairless isoform X1 [K06053]
* KAT2A (116744978): histone acetyltransferase KAT2A isoform X1 [K06062; EC 2.3.1.48]
* KAT2B (116752961): histone acetyltransferase KAT2B isoform X1 [K06062; EC 2.3.1.48]
* SNW1 (116749366): SNW domain-containing protein 1 [K06063]
* 116752231: LOW QUALITY PROTEIN: SNW domain-containing protein 1-like [K06063]
* 116751354: LOW QUALITY PROTEIN: histone deacetylase 2-like [K06067; EC 3.5.1.98]
* HDAC1 (116760913): histone deacetylase 1 isoform X1 [K06067; EC 3.5.1.98]
* HDAC2 (116763598): histone deacetylase 2 isoform X1 [K06067; EC 3.5.1.98]
* RB1 (116743055): retinoblastoma-associated protein [K06618]
* CDKN2A (116756160): cyclin-dependent kinase inhibitor 2A isoform X1 [K06621]
* CDKN1B (116760537): cyclin-dependent kinase inhibitor 1B [K06624]
* CDKN1A (116762584): cyclin-dependent kinase inhibitor 1 isoform X1 [K06625]
* CCNE2 (116742324): G1/S-specific cyclin-E2 isoform X1 [K06626]
* CCNE1 (116744703): G1/S-specific cyclin-E1 [K06626]
* CCNA1 (116743134): cyclin-A1 [K06627]
* CCNA2 (116754141): cyclin-A2 [K06627]
* YWHAE (116745257): 14-3-3 protein epsilon [K06630]
* MDM2 (116760130): E3 ubiquitin-protein ligase Mdm2 isoform X1 [K06643; EC 2.3.2.27]
* MAD1L1 (116740344): LOW QUALITY PROTEIN: mitotic spindle assembly checkpoint protein MAD1 [K06679]
* 116751775: H-2 class I histocompatibility antigen, Q10 alpha chain-like isoform X1 [K06751]
* 116761841: BOLA class I histocompatibility antigen, alpha chain BL3-7-like isoform X1 [K06751]
* 116761842: BOLA class I histocompatibility antigen, alpha chain BL3-7-like [K06751]
* 116762854: LOW QUALITY PROTEIN: BOLA class I histocompatibility antigen, alpha chain BL3-7-like [K06751]
* IKBKG (116747398): NF-kappa-B essential modulator isoform X1 [K07210]
* KRAS (116760326): GTPase KRas isoform X1 [K07827]
* NRAS (116739088): GTPase NRas [K07828]
* RASA2 (116752784): LOW QUALITY PROTEIN: ras GTPase-activating protein 2 [K08053]
* HPN (116744599): serine protease hepsin isoform X1 [K08665; EC 3.4.21.106]
* CREB5 (116759616): cyclic AMP-responsive element-binding protein 5 isoform X1 [K09047]
* CREB3L4 (116740243): cyclic AMP-responsive element-binding protein 3-like protein 4 isoform X1 [K09048]
* CREB3L3 (116751955): cyclic AMP-responsive element-binding protein 3-like protein 3 isoform X1 [K09048]
* CREB3 (116755320): cyclic AMP-responsive element-binding protein 3 [K09048]
* CREB3L1 (116758621): cyclic AMP-responsive element-binding protein 3-like protein 1 isoform X1 [K09048]
* CREB3L2 (116759300): cyclic AMP-responsive element-binding protein 3-like protein 2 [K09048]
* ATF6B (116762930): LOW QUALITY PROTEIN: cyclic AMP-dependent transcription factor ATF-6 beta [K09049]
* REL (116764599): proto-oncogene c-Rel [K09254]
* IRF7 (116758553): interferon regulatory factor 7 isoform X1 [K09447]
* DNAJA3 (116740330): DnaJ homolog subfamily A member 3 [K09504]
* TRAF5 (116738804): TNF receptor-associated factor 5 isoform X1 [K09849]
* PMAIP1 (116739138): phorbol-12-myristate-13-acetate-induced protein 1 [K10131]
* CCND2 (116760293): G1/S-specific cyclin-D2 isoform X1 [K10151]
* CCND3 (116762780): G1/S-specific cyclin-D3 isoform X1 [K10152]
* UBE3A (116748705): ubiquitin-protein ligase E3A isoform X1 [K10587; EC 2.3.2.26]
* DDB1 (116757668): DNA damage-binding protein 1 isoform X1 [K10610]
* UBR4 (116741511): LOW QUALITY PROTEIN: E3 ubiquitin-protein ligase UBR4 [K10691; EC 2.3.2.27]
* JAK1 (116756336): tyrosine-protein kinase JAK1 isoform X1 [K11217; EC 2.7.10.2]
* JAK3 (116751653): tyrosine-protein kinase JAK3 [K11218; EC 2.7.10.2]
* 116745691: signal transducer and activator of transcription 5A isoform X1 [K11223]
* STAT5B (116745059): signal transducer and activator of transcription 5B isoform X1 [K11224]
* 116747153: late histone H2B.L4-like [K11252]
* 116751315: histone H2B type 3-B [K11252]
* 116754742: histone H2B type 2-F isoform X1 [K11252]
* 116754773: histone H2B type 2-E-like [K11252]
* 116754780: histone H2B type 2-E-like [K11252]
* 116759038: histone H2B type 2-E [K11252]
* 116759460: late histone H2B.L4 [K11252]
* 116762190: histone H2B type 2-E-like [K11252]
* 116762200: histone H2B type 1-A [K11252]
* 116762246: histone H2B type 1-A-like [K11252]
* 116762398: histone H2B type 1-L-like [K11252]
* 116762417: histone H2B type 1-M [K11252]
* 116762418: histone H2B type 1-C/E/F/G/I-like [K11252]
* 116762419: histone H2B type 1-N [K11252]
* 116762420: histone H2B type 1-K-like [K11252]
* 116762421: histone H2B type 1-J-like [K11252]
* 116762422: histone H2B type 1-L-like [K11252]
* 116762423: histone H2B type 1-C/E/F/G/I-like [K11252]
* 116762424: histone H2B type 1-B-like [K11252]
* 116762425: histone H2B type 1-C/E/F/G/I-like [K11252]
* 116762427: histone H2B type 1-C/E/F/G/I-like [K11252]
* 116762428: histone H2B type 1-L [K11252]
* 116744541: histone H4-like [K11254]
* 116760723: histone H4 [K11254]
* 116762429: histone H4 [K11254]
* 116762430: histone H4 [K11254]
* 116762431: histone H4 [K11254]
* 116762432: histone H4 [K11254]
* 116762433: histone H4 [K11254]
* 116762437: histone H4 [K11254]
* 116762438: histone H4 [K11254]
* HDAC3 (116751986): histone deacetylase 3 isoform X1 [K11404; EC 3.5.1.98]
* HDAC8 (116747660): histone deacetylase 8 isoform X1 [K11405; EC 3.5.1.98]
* HDAC5 (116745565): histone deacetylase 5 isoform X1 [K11406; EC 3.5.1.98]
* HDAC4 (116756460): histone deacetylase 4 isoform X1 [K11406; EC 3.5.1.98]
* HDAC6 (116747492): histone deacetylase 6 isoform X1 [K11407; EC 3.5.1.98]
* HDAC7 (116759991): histone deacetylase 7 isoform X1 [K11408; EC 3.5.1.98]
* HDAC9 (116759049): histone deacetylase 9 isoform X1 [K11409; EC 3.5.1.98]
* HDAC11 (116762829): histone deacetylase 11 [K11418; EC 3.5.1.98]
* DDX3X (116747325): ATP-dependent RNA helicase DDX3X isoform X1 [K11594; EC 5.6.2.7]
* CHD4 (116760064): chromodomain-helicase-DNA-binding protein 4 isoform X1 [K11643; EC 5.6.2.-]
* USP7 (116740062): ubiquitin carboxyl-terminal hydrolase 7 isoform X1 [K11838; EC 3.4.19.12]
* DLG1 (116752867): disks large homolog 1 isoform X1 [K12076]
* EGR2 (116741176): E3 SUMO-protein ligase EGR2 [K12496]
* EGR3 (116755072): early growth response protein 3 [K12497]
* 116743170: LOW QUALITY PROTEIN: heterogeneous nuclear ribonucleoprotein K-like [K12886]
* 116748143: LOW QUALITY PROTEIN: heterogeneous nuclear ribonucleoprotein K-like [K12886]
* 116754363: LOW QUALITY PROTEIN: heterogeneous nuclear ribonucleoprotein K-like [K12886]
* 116754950: LOW QUALITY PROTEIN: heterogeneous nuclear ribonucleoprotein K-like [K12886]
* HNRNPK (116755184): heterogeneous nuclear ribonucleoprotein K isoform X1 [K12886]
* BAK1 (116762061): bcl-2 homologous antagonist/killer isoform X1 [K14021]
* 116746635: voltage-dependent anion-selective channel protein 3 [K15041]
* VDAC3 (116746828): voltage-dependent anion-selective channel protein 3 [K15041]
* 116746894: LOW QUALITY PROTEIN: voltage-dependent anion-selective channel protein 3-like [K15041]
* 116761135: LOW QUALITY PROTEIN: voltage-dependent anion-selective channel protein 3-like [K15041]
* VAC14 (116743422): vacuole morphology and inheritance protein 14 [K15305]
* RANBP1 (116765127): Ran-binding protein 1 [K15306]
* 116756459: nuclear body protein SP140-like protein isoform X1 [K15413]
* SND1 (116759272): staphylococcal nuclease domain-containing protein 1 [K15979]
* MRPS18B (116762015): small subunit ribosomal protein S18b, mitochondrial [K16174]
* SCRIB (116742404): protein scribble [K16175]
* EIF2AK2 (116764650): interferon-induced, double-stranded RNA-activated protein kinase isoform X1 [K16195; EC 2.7.11.1]
* YWHAB (116740099): 14-3-3 protein beta/alpha [K16197]
* YWHAZ (116742171): 14-3-3 protein zeta/delta [K16197]
* 116745690: 14-3-3 protein theta-like [K16197]
* 116751721: 14-3-3 protein beta/alpha-like [K16197]
* 116754678: LOW QUALITY PROTEIN: 14-3-3 protein zeta/delta-like [K16197]
* 116760120: LOW QUALITY PROTEIN: 14-3-3 protein zeta/delta-like [K16197]
* YWHAQ (116764225): 14-3-3 protein theta isoform X1 [K16197]
* YWHAH (116738823): 14-3-3 protein eta isoform X1 [K16198]
* YWHAG (116740301): 14-3-3 protein gamma [K16198]
* 116753144: LOW QUALITY PROTEIN: 14-3-3 protein gamma-like [K16198]
* RBL2 (116743728): retinoblastoma-like protein 2 isoform X1 [K16332]
* HDAC10 (116760142): polyamine deacetylase HDAC10 isoform X1 [K18671; EC 3.5.1.98]
